A KEGG organism pathway
Organism: Maridesulfovibrio hydrothermalis (Prokaryotes > Bacteria > Thermodesulfobacteriota > Maridesulfovibrio)
Derived from the reference map by orthology, which does not show that the pathway is active here.
Only part of this genome's gene assignments is listed here.

Interactions and regulation (reference wiring, genes placed by orthology):
  iscS activates DESAM_23036 [moeB].
  DESAM_21865 [thiS] activates DESAM_21862 [thiF].

Genes:
  DESAM_21494: conserved protein of unknown function [K00566; EC 2.8.1.13]
  mnmA (DESAM_21919): tRNA-specific 2-thiouridylase mnmA [K00566; EC 2.8.1.13]
  DESAM_21862: Thiamine biosynthesis protein ThiF [K03148; EC 2.7.7.73]
  DESAM_21865: Thiamine biosynthesis protein ThiS [K03154]
  DESAM_22712: conserved protein of unknown function [K03635; EC 2.8.1.12]
  moaC (DESAM_22680): molybdopterin biosynthesis, protein C [K03637; EC 4.6.1.17]
  moaA (DESAM_23105): Molybdenum cofactor biosynthesis protein A [K03639; EC 4.1.99.22]
  DESAM_22719: Molybdenum cofactor synthesis domain protein [K03831; EC 2.7.7.75]
  iscS (DESAM_20587): cysteine desulfurase (tRNA sulfurtransferase), PLP-dependent [K04487; EC 2.8.1.7]
  DESAM_23036: UBA/THIF-type NAD/FAD binding protein [K21029; EC 2.7.7.80]

The pathway described above: Sulfur relay system - Maridesulfovibrio hydrothermalis
KEGG pathway dhy04122
Class: Genetic Information Processing > Folding, sorting and degradation
